7,8-dihydroneopterin triphosphate biosynthesis in Knoellia aerolata DSM 18566

Class: Cofactor biosynthesis. Proteins placed by automatic annotation (unreviewed entries).

Sub-pathway: 7,8-dihydroneopterin triphosphate from GTP
Step 1 of 1: GTP cyclohydrolase I (EC 3.5.4.16). Genes: folE (N801_13140, A0A0A0JVR9)
  GTP + H2O = 7,8-dihydroneopterin 3'-triphosphate + formate + H(+) [RHEA:17473]
